FMN biosynthesis in Angiostrongylus cantonensis

Class: Cofactor biosynthesis. Proteins placed by automatic annotation (unreviewed entries).

Other members. Genes: A0A0K0DKQ1
